# Solute transport > carrier-mediated transport > MFS superfamily

Organism: Zea mays
Source: MapMan bin assignment (PLAZA 5.0)

Solute transport > carrier-mediated transport > MFS superfamily > SP family (62):
- LOC100193068 (Putative polyol transporter 1)
- LOC100193474 (proton myo-inositol cotransporter)
- LOC103632708 (probable plastidic glucose transporter 1)
- LOC100274077 (uncharacterized LOC100274077)
- LOC100193700 (uncharacterized LOC100193700)
- LOC100281441 (uncharacterized LOC100281441)
- LOC542695 (monosaccharide transporter 1)
- LOC103637010 (sugar transporter ERD6-like 6)
- LOC103638929 (hexose carrier protein HEX6)
- LOC100272411 (Monosaccharide-sensing protein 2)
- LOC100304336 (uncharacterized LOC100304336)
- LOC103627063 (monosaccharide-sensing protein 2)
- LOC100281616 (uncharacterized LOC100281616)
- LOC100274323 (uncharacterized LOC100274323)
- LOC100383620 (Sugar transport protein 5)
- LOC100501657 (uncharacterized LOC100501657)
- LOC103652753 (polyol transporter 5)
- LOC100279457 (monosaccharide transport protein 2)
- Zm00001eb306230
- LOC100279760 (uncharacterized LOC100279760)
- LOC100274325 (uncharacterized LOC100274325)
- LOC100282563 (metabolite transport protein csbC)
- LOC100282697 (arabinose-proton symporter)
- LOC103651510 (sugar transport protein MST8)
- LOC109939172 (sugar transporter ERD6-like 6)
- LOC103654906 (sugar transport protein MST6)
- LOC103655493 (sugar transport protein MST1)
- LOC100285636 (uncharacterized LOC100285636)
- LOC100280676 (hexose transporter)
- LOC103647781 (putative polyol transporter 1)
- LOC103632803 (sugar transport protein 13)
- LOC100283177 (hexose carrier protein HEX6)
- LOC100282609 (sugar transport protein 14)
- Zm00001eb066030
- LOC100285429 (membrane transporter D1)
- LOC541809 (glucose translocator 1)
- LOC100273083 (Sugar transport protein 3)
- LOC100285023 (carbohydrate transporter/ sugar porter)
- LOC103633356 (polyol transporter 5)
- LOC103637063 (putative polyol transporter 1)
- LOC103647909 (sugar transport protein MST8)
- LOC100170248 (hexose transporter)
- LOC100281055 (sorbitol transporter)
- Zm00001eb166230
- LOC100281158 (uncharacterized LOC100281158)
- LOC100281810 (hexose carrier protein HEX6)
- LOC100304080 (solute carrier family 2, facilitated glucose transporter member 8)
- LOC100285394 (sugar transport protein 5)
- LOC103626301 (D-xylose-proton symporter-like 2)
- LOC100279532 (Putative polyol transporter 1)
- Zm00001eb423910
- LOC100285573 (uncharacterized LOC100285573)
- LOC100272520 (Sugar transporter ERD6-like 3)
- LOC100282396 (uncharacterized LOC100282396)
- LOC100281200 (uncharacterized LOC100281200)
- LOC103632561 (sugar transport protein 14)
- LOC103628712 (sugar transport protein MST1)
- LOC100274108 (Sugar transport protein 7)
- LOC100501319 (uncharacterized LOC100501319)
- LOC100383930 (uncharacterized LOC100383930)
- LOC100273244 (Putative polyol transporter 1)
- LOC100285034 (sugar transport protein 8)

Solute transport > carrier-mediated transport > MFS superfamily > nitrate transporter (NRT2) (5):
- LOC542092 (nitrate transport 2)
- LOC606442 (putative high affinity nitrate transporter)
- LOC103636218 (high-affinity nitrate transporter 2.3)
- LOC103626520 (high-affinity nitrate transporter 2.1)
- LOC109944895 (probable high-affinity nitrate transporter 2.4)

Solute transport > carrier-mediated transport > MFS superfamily > N-acetylglucosamine transporter (NGT) (1):
LOC100273292

Solute transport > carrier-mediated transport > MFS superfamily > organic anion transporter (OATP) (2):
LOC100285732, LOC100381734

Solute transport > carrier-mediated transport > MFS superfamily > iron-regulated metal cation transporter (FPN) (4):
- LOC100381783 (Solute carrier family 40 member 3 chloroplastic)
- LOC100502428 (Putative ferroportin-domain family protein)
- LOC103635927 (Solute carrier family 40 member 3 chloroplastic pseudogene)
- Zm00001eb384360

Solute transport > carrier-mediated transport > MFS superfamily > ATP:ADP antiporter (NTT) (3):
- LOC100272602 (uncharacterized LOC100272602)
- LOC100281461 (plastidic ATP/ADP-transporter)
- LOC103637385 (ADP,ATP carrier protein 2, chloroplastic)

Solute transport > carrier-mediated transport > MFS superfamily > molybdate anion transporter (MOT2) (6):
- LOC100191861 (major Facilitator superfamily protein)
- LOC100272424 (molybdate-anion transporter)
- LOC100279893 (uncharacterized LOC100279893)
- LOC100283588 (uncharacterized LOC100283588)
- LOC103628874 (Major facilitator superfamily protein pseudogene)
- Zm00001eb025960

Solute transport > carrier-mediated transport > MFS superfamily > anion transporter (Fabaceae-N70) (28):
- LOC100382433 (uncharacterized LOC100382433)
- LOC100279749 (uncharacterized LOC100279749)
- LOC100501814 (Major facilitator superfamily protein)
- LOC103646573 (protein NUCLEAR FUSION DEFECTIVE 4-like)
- LOC109940319 (Major Facilitator Superfamily pseudogene)
- LOC100273339 (uncharacterized LOC100273339)
- LOC103650392 (uncharacterized LOC103650392)
- LOC103648199 (uncharacterized LOC103648199)
- LOC100382294 (Major facilitator superfamily protein)
- LOC103630482 (Major facilitator superfamily protein)
- LOC100501794 (Major facilitator superfamily protein)
- LOC100192093 (nodulin-like protein)
- LOC112543451 (uncharacterized LOC112543451)
- Zm00001eb115910
- LOC100283028 (uncharacterized LOC100283028)
- LOC100285740 (nodulin-like protein)
- LOC100304406 (Protein NUCLEAR FUSION DEFECTIVE 4)
- Zm00001eb410130
- LOC100382788 (uncharacterized LOC100382788)
- Zm00001eb137090
- LOC103644191 (uncharacterized LOC103644191)
- LOC103637995 (Major facilitator superfamily protein)
- Zm00001eb426030
- LOC103644190 (uncharacterized LOC103644190)
- LOC103632070 (uncharacterized LOC103632070)
- Zm00001eb052500
- LOC103651653 (Protein NUCLEAR FUSION DEFECTIVE 4)
- LOC100381633 (Major facilitator superfamily protein)

Solute transport > carrier-mediated transport > MFS superfamily > solute transporter (UNE2) (9):
LOC100193741 LOC100282913 LOC100285582 LOC100502352 LOC103632659 LOC103632660 LOC103632944 LOC109940971 Zm00001eb303210

Solute transport > carrier-mediated transport > MFS superfamily > DHA-1 family (23):
- LOC100280090 (uncharacterized LOC100280090)
- LOC118476655 (protein ZINC INDUCED FACILITATOR-LIKE 1-like)
- LOC100193704 (uncharacterized LOC100193704)
- Zm00001eb129340
- LOC100277128 (uncharacterized LOC100277128)
- LOC100191783 (carbohydrate transporter/ sugar porter/ transporter)
- LOC541978 (transporter of mugineic acid2)
- LOC100192005 (carbohydrate transporter/ sugar porter/ transporter)
- LOC100501338 (uncharacterized LOC100501338)
- LOC100216807 (major facilitator superfamily pseudogene)
- LOC100284468 (carbohydrate transporter/ sugar porter/ transporter)
- LOC103636686 (protein ZINC INDUCED FACILITATOR-LIKE 1)
- LOC100501893 (SPX domain-containing membrane protein)
- LOC103650434 (protein ZINC INDUCED FACILITATOR-LIKE 1)
- LOC100281772 (transporter of mugineic acid3)
- LOC103643145 (probable peptide/nitrate transporter At3g43790)
- LOC100273965 (uncharacterized LOC100273965)
- LOC103638144 (SPX domain-containing membrane protein OsI_21475)
- Zm00001eb042510
- LOC100272739 (uncharacterized LOC100272739)
- LOC100191596 (tetracycline transporter protein)
- LOC103650238 (protein ZINC INDUCED FACILITATOR-LIKE 1)
- Zm00001eb428590

Solute transport > carrier-mediated transport > MFS superfamily > OCT family (10):
LOC100281528, LOC100285436, LOC100382090, LOC100281490, LOC100193898, LOC100381982, LOC103647653, Zm00001eb431560, LOC103640264, LOC100125647

Solute transport > carrier-mediated transport > MFS superfamily > sugar transporter (SUT/SUC) (7):
- LOC100273278 (sucrose transporter GRMZM2G106741)
- LOC103639536 (sucrose transport protein SUT1-like)
- LOC100280251 (sucrose transporter 2)
- LOC100273131 (sucrose transporter BoSUT1)
- LOC100240688 (uncharacterized LOC100240688)
- LOC100273693 (uncharacterized LOC100273693)
- LOC541615 (sucrose transporter 1)

Solute transport > carrier-mediated transport > MFS superfamily > small solute transporter (BT1) (10):
- LOC100285065 (biopterin transport-related protein BT1)
- LOC103632780 (probable folate-biopterin transporter 6)
- LOC103644171 (folate-biopterin transporter 1, chloroplastic)
- Zm00001eb016520
- LOC100216761 (putative folate-biopterin transporter 4)
- LOC103646263 (probable folate-biopterin transporter 2)
- LOC100194280 (transporter, folate-biopterin transporter)
- LOC100383245 (uncharacterized LOC100383245)
- LOC100284909 (uncharacterized LOC100284909)
- LOC100273543 (Folate-biopterin transporter 1 chloroplastic)

Solute transport > carrier-mediated transport > MFS superfamily > phosphate transporter (PHT1) (13):
- pht11 (phosphate transporter protein11)
- Zm00001eb345810
- pht2 (phosphate transporter protein2)
- pht12 (phosphate transporter12)
- Zm00001eb087720
- pht1 (phosphate transporter protein1)
- LOC103646747 (putative inorganic phosphate transporter 1-13)
- pht7 (phosphate transporter protein7)
- pht3 (phosphate transporter protein3)
- pht6 (phosphate transporter protein6)
- LOC103641502 (putative inorganic phosphate transporter 1-13)
- pht10 (phosphate transporter protein10)
- pht9 (phosphate transporter protein9)

Solute transport > carrier-mediated transport > MFS superfamily > phosphate transporter (PHT4) (9):
LOC100191676, LOC100193679, LOC100281567, LOC100281620, LOC100281669, LOC100282593, LOC100381743, LOC103633127, LOC103635996

Solute transport > carrier-mediated transport > MFS superfamily > organic phosphate/glycerol-3-phosphate permease (G3P) (5):
LOC103629335 LOC100216884 LOC100191817 LOC100281746 LOC100281074

Solute transport > carrier-mediated transport > MFS superfamily > anion transporter (NRT1/PTR) (78):
- LOC103637827 (protein NRT1/ PTR FAMILY 8.3)
- LOC100281736 (peptide transporter PTR2)
- Zm00001eb090200
- Zm00001eb381860
- Zm00001eb310680
- LOC100192469 (uncharacterized LOC100192469)
- LOC103646419 (protein NRT1/ PTR FAMILY 4.4)
- LOC103630357 (protein NRT1/ PTR FAMILY 3.1)
- LOC103653503 (protein NRT1/ PTR FAMILY 1.1)
- LOC100191990 (Protein NRT1/ PTR FAMILY 3.1)
- LOC100281208 (POT family protein)
- LOC100286106 (peptide transporter PTR2)
- LOC103647969 (protein NRT1/ PTR FAMILY 4.4)
- LOC100191709 (uncharacterized LOC100191709)
- Zm00001eb252750
- LOC100381733 (Protein NRT1/ PTR FAMILY 5.10)
- Zm00001eb025410
- LOC100279849 (Protein NRT1/ PTR FAMILY 4.6)
- LOC100281595 (peptide transporter PTR2)
- LOC100191837 (Protein NRT1/ PTR FAMILY 5.2)
- LOC103650334 (protein NRT1/ PTR FAMILY 4.3)
- Zm00001eb199740
- LOC542511 (protein NRT1/ PTR FAMILY 8.3)
- LOC103637664 (protein NRT1/ PTR FAMILY 6.3)
- LOC100191452 (uncharacterized LOC100191452)
- LOC100281420 (peptide transporter PTR2)
- LOC103646286 (protein NRT1/ PTR FAMILY 4.3)
- Zm00001eb067510
- LOC103630501 (protein NRT1/ PTR FAMILY 6.3)
- LOC103651182 (protein NRT1/ PTR FAMILY 1.1)
- LOC103652983 (protein NRT1/ PTR FAMILY 4.4-like)
- LOC100283508 (peptide transporter PTR2-B)
- LOC100275404 (uncharacterized LOC100275404)
- LOC100383435 (Protein NRT1/ PTR FAMILY 5.8)
- LOC103651628 (protein NRT1/ PTR FAMILY 6.2)
- LOC103650952 (protein NRT1/ PTR FAMILY 5.10)
- LOC100281425 (uncharacterized LOC100281425)
- Zm00001eb287950
- LOC100283453 (uncharacterized LOC100283453)
- LOC100191680 (Protein NRT1/ PTR FAMILY 2.9)
- Zm00001eb287970
- Zm00001eb088210
- LOC100502313 (uncharacterized LOC100502313)
- LOC100382172 (Protein NRT1/ PTR FAMILY 5.10)
- LOC103647992 (protein NRT1/ PTR FAMILY 1.1)
- LOC103643475 (protein NRT1/ PTR FAMILY 5.2)
- LOC100192842 (Protein NRT1/ PTR FAMILY 5.2)
- LOC100281564 (peptide transporter PTR2)
- LOC103653956 (protein NRT1/ PTR FAMILY 8.3)
- LOC100274435 (Protein NRT1/ PTR FAMILY 3.1)
- LOC103653994 (protein NRT1/ PTR FAMILY 7.3)
- Zm00001eb025420
- Zm00001eb032240
- LOC100279242 (uncharacterized LOC100279242)
- LOC103637665 (protein NRT1/ PTR FAMILY 6.3)
- LOC100280282 (Protein NRT1/ PTR FAMILY 8.3)
- LOC100281619 (peptide transporter PTR2)
- LOC778429 (low affinity nitrate transporter)
- LOC100383494 (Protein NRT1/ PTR FAMILY 6.2)
- LOC103636396 (protein NRT1/ PTR FAMILY 8.1)
- LOC100281589 (uncharacterized LOC100281589)
- LOC100272370 (uncharacterized LOC100272370)
- LOC103627571 (protein NRT1/ PTR FAMILY 7.2)
- Zm00001eb211600
- Zm00001eb201040
- LOC100191455 (uncharacterized LOC100191455)
- LOC103627589 (protein NRT1/ PTR FAMILY 8.3)
- LOC103637858 (protein NRT1/ PTR FAMILY 8.1)
- LOC103642022 (protein NRT1/ PTR FAMILY 8.3)
- Zm00001eb032250
- LOC103633295 (protein NRT1/ PTR FAMILY 8.3)
- LOC100383742 (Protein NRT1/ PTR FAMILY 8.3)
- LOC100384152 (Protein NRT1/ PTR FAMILY 6.1)
- Zm00001eb252740
- LOC100383726 (uncharacterized LOC100383726)
- LOC100216898 (Protein NRT1/ PTR FAMILY 8.3)
- Zm00001eb425550
- Zm00001eb153210

Identifier: 24.2.2
Parent bin: Solute transport > carrier-mediated transport
Child terms with annotated genes: Solute transport > carrier-mediated transport > MFS superfamily > SP family (62); Solute transport > carrier-mediated transport > MFS superfamily > nitrate transporter (NRT2) (5); Solute transport > carrier-mediated transport > MFS superfamily > N-acetylglucosamine transporter (NGT) (1); Solute transport > carrier-mediated transport > MFS superfamily > organic anion transporter (OATP) (2); Solute transport > carrier-mediated transport > MFS superfamily > iron-regulated metal cation transporter (FPN) (4); Solute transport > carrier-mediated transport > MFS superfamily > ATP:ADP antiporter (NTT) (3); Solute transport > carrier-mediated transport > MFS superfamily > molybdate anion transporter (MOT2) (6); Solute transport > carrier-mediated transport > MFS superfamily > anion transporter (Fabaceae-N70) (28); Solute transport > carrier-mediated transport > MFS superfamily > solute transporter (UNE2) (9); Solute transport > carrier-mediated transport > MFS superfamily > DHA-1 family (23); Solute transport > carrier-mediated transport > MFS superfamily > OCT family (10); Solute transport > carrier-mediated transport > MFS superfamily > sugar transporter (SUT/SUC) (7); Solute transport > carrier-mediated transport > MFS superfamily > small solute transporter (BT1) (10); Solute transport > carrier-mediated transport > MFS superfamily > phosphate transporter (PHT1) (13); Solute transport > carrier-mediated transport > MFS superfamily > phosphate transporter (PHT4) (9); Solute transport > carrier-mediated transport > MFS superfamily > organic phosphate/glycerol-3-phosphate permease (G3P) (5); Solute transport > carrier-mediated transport > MFS superfamily > anion transporter (NRT1/PTR) (78)
